L-cysteine biosynthesis in Caulobacter vibrioides NA1000

Class: Amino-acid biosynthesis. Proteins placed by automatic annotation (unreviewed entries).

Sub-pathway: L-cysteine from L-serine
Step 1 of 2: serine O-acetyltransferase (EC 2.3.1.30). Genes: CCNA_02734 (A0A0H3CBB9)
  L-serine + acetyl-CoA = O-acetyl-L-serine + CoA [RHEA:24560]
